Pathway: Nonribosomal peptide structures - Planococcus shixiaomingii
KEGG pathway pshx01054
Organism: Planococcus shixiaomingii (Prokaryotes > Bacteria > Bacilli > Planococcus)
The steps and any description are KEGG's general ones. This genome's genes are matched to them by orthology.
Only part of this genome's gene assignments is listed here.
Class: Metabolism > Metabolism of terpenoids and polyketides

[Genes]
QWY21_18295: amino acid racemase [K01779; EC 5.1.1.13]
